Proline biosynthesis in Paracidovorax avenae ATCC 19860

Genome GCF_000176855.2 (Betaproteobacteria); 4 of 4 orthologous groups present.

- ProB, Glutamate 5-kinase (COG0263; EC 2.7.2.11): ACAV_RS17780 (WP_013595973.1, 379 aa)
  L-glutamate + ATP = L-glutamyl 5-phosphate + ADP
- ProA, Gamma-glutamyl phosphate reductase (COG0014; EC 1.2.1.41): ACAV_RS22185 (WP_013596810.1, 447 aa)
  L-glutamate 5-semialdehyde + phosphate + NADP(+) = L-glutamyl 5-phosphate + NADPH + H(+)
- ProC, Pyrroline-5-carboxylate reductase (COG0345; EC 1.5.1.2): ACAV_RS02780 (WP_013593060.1, 280 aa)
  (1) L-proline + NAD(+) = (S)-1-pyrroline-5-carboxylate + NADH + 2 H(+). (2) L-proline + NADP(+) = (S)-1-pyrroline-5-carboxylate + NADPH + 2 H(+)
- OCDMu, Ornithine cyclodeaminase (COG2423; EC 4.3.1.12): ACAV_RS00750 (WP_013592668.1, 382 aa), ACAV_RS00910 (WP_013592700.1, 327 aa), ACAV_RS09100 (WP_049791076.1, 312 aa)
  L-ornithine = L-proline + NH4(+)
